Pathway: Teichoic acid biosynthesis - Caldalkalibacillus thermarum
KEGG pathway cthu00552
Organism: Caldalkalibacillus thermarum (Prokaryotes > Bacteria > Bacilli > Caldalkalibacillus)
The steps and any description are KEGG's general ones. This genome's genes are matched to them by orthology.
Only part of this genome's gene assignments is listed here.
Class: Metabolism > Glycan biosynthesis and metabolism

[Reactions]
* di-trans,poly-cis-Undecaprenyl diphosphate => di-trans,poly-cis-Undecaprenyl phosphate. di-trans,poly-cis-Undecaprenyl diphosphate + H2O <=> di-trans,poly-cis-Undecaprenyl phosphate + Orthophosphate (R05627, EC 3.6.1.27). Catalysed by undecaprenyl-diphosphatase: HUR95_11275.
* UDP-N-acetyl-D-glucosamine + di-trans,poly-cis-Undecaprenyl phosphate => N-Acetyl-alpha-D-glucosaminyl-diphospho-ditrans,octacis-undecaprenol. UDP-N-acetyl-D-glucosamine + di-trans,poly-cis-Undecaprenyl phosphate <=> N-Acetyl-alpha-D-glucosaminyl-diphospho-ditrans,octacis-undecaprenol + UMP (R12859, EC 2.7.8.33). Catalysed by UDP-GlcNAc:undecaprenyl-phosphate/decaprenyl-phosphate GlcNAc-1-phosphate transferase: HUR95_00940.
* N-Acetyl-alpha-D-glucosaminyl-diphospho-ditrans,octacis-undecaprenol + UDP-N-acetyl-D-mannosamine => N-Acetyl-beta-D-mannosaminyl-(1->4)-N-acetyl-alpha-D-glucosaminyl-diphospho-ditrans,octacis-undecaprenol. UDP-N-acetyl-D-mannosamine + N-Acetyl-alpha-D-glucosaminyl-diphospho-ditrans,octacis-undecaprenol <=> N-Acetyl-beta-D-mannosaminyl-(1->4)-N-acetyl-alpha-D-glucosaminyl-diphospho-ditrans,octacis-undecaprenol + UDP (R06129, EC 2.4.1.187). Catalysed by N-acetylglucosaminyldiphosphoundecaprenol N-acetyl-beta-D-mannosaminyltransferase: HUR95_00945.
* UDP-D-glucose + 1,2-Diacyl-sn-glycerol => beta-Glc-DAG. UDP-D-glucose + 1,2-Diacyl-sn-glycerol <=> UDP + beta-Glc-DAG (R12898, EC 2.4.1.315). Catalysed by processive 1,2-diacylglycerol beta-glucosyltransferase: HUR95_07680.
* UDP-D-glucose + beta-Glc-DAG => Glc2-DAG. UDP-D-glucose + beta-Glc-DAG <=> UDP + Glc2-DAG (R12899, EC 2.4.1.315). Catalysed by processive 1,2-diacylglycerol beta-glucosyltransferase: HUR95_07680.

[Other genes on the map]
* HUR95_00920: LCP family protein [K01005; EC 2.7.8.-]
